One subsystem of EMBL GEMs Algoriphagus alkaliphilus DSM 22703, a genome-scale metabolic model of Algoriphagus alkaliphilus DSM 22703: 13 reactions and 13 genes.
The model file names no subsystems; reactions are grouped by the subsystem or pathway that their identifiers have in BiGG, VMH, KEGG or MetaCyc, so a group may be only a fragment of its pathway.

- NADP+ + Beta D glucose 6 phosphate => 6-phospho-D-glucono-1,5-lactone + H+ + NADPH in the cytosol. Beta-D-Glucose-6-phosphate NADP+ 1-oxoreductase (EC 1.1.1.49), encoded by WP_092732135.1.
- D-Glucose 6-phosphate + NADP+ <=> 6-phospho-D-glucono-1,5-lactone + H+ + NADPH in the cytosol. Glucose 6-phosphate dehydrogenase (EC 1.1.1.49), encoded by WP_092732135.1.
- 6-phospho-D-glucono-1,5-lactone + H2O => 6-Phospho-D-gluconate + H+ in the cytosol. 6-phosphogluconolactonase (EC 3.1.1.31), encoded by WP_092730486.1 or WP_092732132.1.
- 6-Phospho-D-gluconate => 2-Dehydro-3-deoxy-D-gluconate 6-phosphate + H2O in the cytosol. 6-phosphogluconate dehydratase (EC 4.2.1.12), encoded by WP_092729648.1.
- 2-Dehydro-3-deoxy-D-gluconate 6-phosphate => Glyceraldehyde 3-phosphate + Pyruvate in the cytosol. 2-dehydro-3-deoxy-phosphogluconate aldolase (EC 4.1.2.55), encoded by WP_092728653.1.
- Glyceraldehyde 3-phosphate + Sedoheptulose 7-phosphate <=> D-Erythrose 4-phosphate + D-Fructose 6-phosphate in the cytosol. Transaldolase (EC 2.2.1.2), encoded by WP_092728402.1.
- Sedoheptulose 1,7-bisphosphate <=> Dihydroxyacetone phosphate + D-Erythrose 4-phosphate in the cytosol. Sedoheptulose 1,7-bisphosphate D-glyceraldehyde-3-phosphate-lyase (EC 4.1.2.13), encoded by WP_092729445.1.
- D-Erythrose 4-phosphate + D-Xylulose 5-phosphate <=> D-Fructose 6-phosphate + Glyceraldehyde 3-phosphate in the cytosol. Transketolase (EC 2.2.1.1), encoded by WP_092734469.1 and WP_092734472.1.
- Alpha-D-Ribose 5-phosphate + D-Xylulose 5-phosphate <=> Glyceraldehyde 3-phosphate + Sedoheptulose 7-phosphate in the cytosol. Transketolase (EC 2.2.1.1), encoded by WP_092734469.1 and WP_092734472.1.
- ATP + Sedoheptulose 7-phosphate => ADP + H+ + Sedoheptulose 1,7-bisphosphate in the cytosol. Phosphofructokinase (s7p) (EC 2.7.1.11), encoded by WP_092729385.1.
- 6-Phospho-D-gluconate + NADP+ => CO2 + NADPH + D-Ribulose 5-phosphate in the cytosol. Phosphogluconate dehydrogenase (EC 1.1.1.44), encoded by WP_092729301.1.
- D-Ribulose 5-phosphate <=> D-Xylulose 5-phosphate in the cytosol. Ribulose 5-phosphate 3-epimerase (EC 5.1.3.1), encoded by WP_092731417.1.
- Alpha-D-Ribose 5-phosphate <=> D-Ribulose 5-phosphate in the cytosol. Ribose-5-phosphate isomerase (EC 5.3.1.6), encoded by WP_092727950.1.

Subsystem: Pentose phosphate pathway